Organism: Klenkia soli. Proteins placed by automatic annotation (unreviewed entries).

Sub-pathway: L-leucine from 3-methyl-2-oxobutanoate
Step 1 of 4: 2-isopropylmalate synthase (EC 2.3.3.13). Genes: leuA (SAMN05660199_02715, A0A1H0N2E6)
  3-methyl-2-oxobutanoate + acetyl-CoA + H2O = (2S)-2-isopropylmalate + CoA + H(+) [RHEA:21524]
Step 2 of 4: 3-isopropylmalate dehydratase (EC 4.2.1.33). Genes: leuD (SAMN05660199_01614, A0A1H0HY91), leuC (SAMN05660199_01613, A0A1H0HZ28)
  (2R,3S)-3-isopropylmalate = (2S)-2-isopropylmalate [RHEA:32287]
Step 3 of 4: 3-isopropylmalate dehydrogenase (EC 1.1.1.85). Genes: leuB (SAMN05660199_01597, A0A1H0HWK0)
  (2R,3S)-3-isopropylmalate + NAD(+) = 4-methyl-2-oxopentanoate + CO2 + NADH [RHEA:32271]
Step 4 of 4: branched-chain-amino-acid transaminase (EC 2.6.1.42). Genes: SAMN05660199_01707 (A0A1H0I788)
  L-leucine + 2-oxoglutarate = 4-methyl-2-oxopentanoate + L-glutamate [RHEA:18321]
  L-isoleucine + 2-oxoglutarate = (S)-3-methyl-2-oxopentanoate + L-glutamate [RHEA:24801]
  L-valine + 2-oxoglutarate = 3-methyl-2-oxobutanoate + L-glutamate [RHEA:24813]

Pathway: L-leucine biosynthesis (amino-acid biosynthesis) in Klenkia soli.
